Ubiquinone biosynthesis in Nitrincola lacisaponensis

Class: Cofactor biosynthesis. Proteins placed by automatic annotation (unreviewed entries).

Member: 4-hydroxybenzoate polyprenyltransferase (EC 2.5.1.39). Genes: ubiA (ADINL_2703, A0A063Y2P2)
  all-trans-octaprenyl diphosphate + 4-hydroxybenzoate = 4-hydroxy-3-(all-trans-octaprenyl)benzoate + diphosphate [RHEA:27782]
Member: 2-methoxy-6-polyprenyl-1,4-benzoquinol methylase (EC 2.1.1.201); demethylmenaquinone methyltransferase (EC 2.1.1.163). Genes: ubiE (ADINL_0854, A0A063Y749)
  a 2-methoxy-6-(all-trans-polyprenyl)benzene-1,4-diol + S-adenosyl-L-methionine = a 5-methoxy-2-methyl-3-(all-trans-polyprenyl)benzene-1,4-diol + S-adenosyl-L-homocysteine + H(+) [RHEA:28286]
  a 2-demethylmenaquinol + S-adenosyl-L-methionine = a menaquinol + S-adenosyl-L-homocysteine + H(+) [RHEA:42640]
Member: 4-hydroxy-3-polyprenylbenzoate decarboxylase (EC 4.1.1.98). Genes: ubiD (ADINL_0402, A0A063Y9T5)
  a 4-hydroxy-3-(all-trans-polyprenyl)benzoate + H(+) = a 2-(all-trans-polyprenyl)phenol + CO2 [RHEA:41680]
Member: 3-demethylubiquinol 3-O-methyltransferase (EC 2.1.1.64); 2-polyprenyl-6-hydroxyphenol methylase (EC 2.1.1.222). Genes: ubiG (ADINL_0507, A0A063Y3H4)
  a 3-demethylubiquinol + S-adenosyl-L-methionine = a ubiquinol + S-adenosyl-L-homocysteine + H(+) [RHEA:44380]
  a 3-(all-trans-polyprenyl)benzene-1,2-diol + S-adenosyl-L-methionine = a 2-methoxy-6-(all-trans-polyprenyl)phenol + S-adenosyl-L-homocysteine + H(+) [RHEA:31411]
Other members. Genes: ubiB (ADINL_2760, A0A063Y1U5), ADINL_2535 (A0A063Y3S6), ADINL_0418 (A0A063Y464), ubiU (ADINL_1201, A0A063Y4L2), ubiV (ADINL_1202, A0A063Y641), ubiJ (ADINL_0853, A0A063Y676), ubiT (ADINL_1203, A0A063Y773), ADINL_0417 (A0A063Y9U8)
